KN539238.1_FG005 targets
Oryza longistaminata, PlantRegMap

Method: promoter motif matches that lie in conserved elements or pass the FunTFBS conservation filter

Targets with a functional binding site (FunTFBS) (13):
KN538808.1_FG040, KN538833.1_FG019, KN538852.1_FG004, KN538869.1_FG002, KN538870.1_FG020, KN538919.1_FG003, KN539017.1_FG003, KN539136.1_FG003, KN539241.1_FG004, KN539881.1_FG006, KN539935.1_FG009, KN540018.1_FG005, KN542907.1_FG001

Targets with a motif in a conserved element (25):
KN538895.1_FG031, KN540324.1_FG003, KN539281.1_FG003, KN538688.1_FG187, KN538983.1_FG021, KN538766.1_FG044, KN539094.1_FG016, KN539310.1_FG011, KN539463.1_FG016, KN538726.1_FG086, KN542379.1_FG001, KN540760.1_FG002, KN538756.1_FG060, KN538898.1_FG021, KN539287.1_FG002, KN539240.1_FG001, KN538892.1_FG016, KN540971.1_FG003, KN539068.1_FG004, KN538693.1_FG017, KN539110.1_FG001, KN539719.1_FG009, KN539079.1_FG005, KN538690.1_FG002, KN538756.1_FG066
